One subsystem of EMBL GEMs Sphingomonas jaspsi DSM 18422, a genome-scale metabolic model of Sphingomonas jaspsi DSM 18422: 3 reactions.
The model file names no subsystems; reactions are grouped by the subsystem or pathway that their identifiers have in BiGG, VMH, KEGG or MetaCyc, so a group may be only a fragment of its pathway.

- H2O + Phosphatidyl 1D myo inositol => 1,2-Diacyl-sn-glycerol (dihexadecanoyl, n-C16:0) + H+ + 1D-myo-Inositol 1-phosphate in the cytosol. PLCD, no gene assigned.
- H2O + Phosphatidylethanolamine (dihexadecanoyl, n-C16:0) => 2-Acyl-sn-glycero-3-phosphoethanolamine (n-C16:0) + H+ + Hexadecanoate (n-C16:0) in the cytosol. PLIPA1E160 (EC 3.1.1.32), no gene assigned.
- H2O + Phosphatidylethanolamine (dioctadecanoyl, n-C18:0) => 2-Acyl-sn-glycero-3-phosphoethanolamine (n-C18:0) + H+ + Octadecanoate (n-C18:0) in the cytosol. PLIPA1E180 (EC 3.1.1.32), no gene assigned.

Subsystem: Fatty Acid Metabolism